Nitrate reduction (assimilation) in Rugamonas aquatica

Class: Nitrogen metabolism. Proteins placed by automatic annotation (unreviewed entries).

Other members. Genes: nirB (GEV02_27480, A0A6A7NA03)
